Organism: Ananas comosus
Source: MapMan bin assignment (PLAZA 5.0)

Molybdopterin sulfurase (1):
Aco008369

MapMan bin: Coenzyme metabolism > molybdenum cofactor biosynthesis > modification
Identifier: 7.1.4
Parent bin: Coenzyme metabolism > molybdenum cofactor biosynthesis
Child terms with annotated genes: Coenzyme metabolism > molybdenum cofactor biosynthesis > modification > molybdopterin sulfurase (ABA3) (1)
